Organism: Orrella dioscoreae. Proteins placed by automatic annotation (unreviewed entries).

Sub-pathway: menaquinol from 1,4-dihydroxy-2-naphthoate
Step 2 of 2: demethylmenaquinone methyltransferase (EC 2.1.1.163); 2-methoxy-6-polyprenyl-1,4-benzoquinol methylase (EC 2.1.1.201). Genes: ubiE (ODI_R0558, A0A1C3K519)
  a 2-demethylmenaquinol + S-adenosyl-L-methionine = a menaquinol + S-adenosyl-L-homocysteine + H(+) [RHEA:42640]
  a 2-methoxy-6-(all-trans-polyprenyl)benzene-1,4-diol + S-adenosyl-L-methionine = a 5-methoxy-2-methyl-3-(all-trans-polyprenyl)benzene-1,4-diol + S-adenosyl-L-homocysteine + H(+) [RHEA:28286]

Pathway: menaquinone biosynthesis (quinol/quinone metabolism) in Orrella dioscoreae.
